Dimethylallyl diphosphate biosynthesis in Petrotoga sibirica

Class: Isoprenoid biosynthesis. Proteins placed by automatic annotation (unreviewed entries).

Sub-pathway: dimethylallyl diphosphate from (2E)-4-hydroxy-3-methylbutenyl diphosphate
Step 1 of 1: 4-hydroxy-3-methylbut-2-enyl diphosphate reductase (EC 1.17.7.4). Genes: ispH (C8D74_10210, A0A4R8EWZ6)
  dimethylallyl diphosphate + 2 oxidized [2Fe-2S]-[ferredoxin] + H2O = (2E)-4-hydroxy-3-methylbut-2-enyl diphosphate + 2 reduced [2Fe-2S]-[ferredoxin] + 2 H(+) [RHEA:24825]
  isopentenyl diphosphate + 2 oxidized [2Fe-2S]-[ferredoxin] + H2O = (2E)-4-hydroxy-3-methylbut-2-enyl diphosphate + 2 reduced [2Fe-2S]-[ferredoxin] + 2 H(+) [RHEA:24488]
